One subsystem of EMBL GEMs Enterococcus italicus DSM 15952, a genome-scale metabolic model of Enterococcus italicus DSM 15952: 63 reactions and 48 genes.
The model file names no subsystems; reactions are grouped by the subsystem or pathway that their identifiers have in BiGG, VMH, KEGG or MetaCyc, so a group may be only a fragment of its pathway.

1. 2hh24dd hydratase
   H2O + 2-Hydroxyhepta-2-4-dienedioate -> 2,4-Dihydroxyhept-2-enedioate  (cytosol)
   Genes: WP_007207686.1

2. 2,4-dihydroxyhept-2-ene-1,7-dioic acid aldolase, EC 4.1.2.52
   2,4-Dihydroxyhept-2-enedioate -> Pyruvate + Succinic semialdehyde  (cytosol)

3. 3-hydroxycinnamate hydroxylase, EC 1.14.13.127
   3-hydroxycinnamic acid + H+ + Nicotinamide adenine dinucleotide - reduced + O2 -> 2,3-dihydroxicinnamic acid + H2O + Nicotinamide adenine dinucleotide  (cytosol)

4. 2,3-dihydroxycinnamate 1,2-dioxygenase, EC 1.13.11.16
   2,3-dihydroxicinnamic acid + O2 -> H+ + 2-hydroxy-6-ketononatrienedioate  (cytosol)

5. 2-hydroxy-6-ketononotrienedioate hydrolase, EC 3.7.1.14
   H2O + 2-hydroxy-6-ketononatrienedioate -> Fumarate + H+ + 2-Oxopent-4-enoate  (cytosol)

6. 2-oxopent-4-enoate hydratase, EC 4.2.1.80
   H2O + 2-Oxopent-4-enoate -> 4-Hydroxy-2-oxopentanoate  (cytosol)
   Genes: WP_007207686.1

7. 4-hydroxy-2-oxopentanoate aldolase, EC 4.1.3.39
   4-Hydroxy-2-oxopentanoate -> Acetaldehyde + Pyruvate  (cytosol)

8. Arbutin 6-phosphate glucohydrolase, EC 3.2.1.86
   Arbutin 6-phosphate + H2O -> D-Glucose 6-phosphate + Hydroquinone  (cytosol)
   Genes: WP_007207939.1

9. Phosphoglucomutase, EC 5.4.2.5
   D-Glucose 1-phosphate <-> D-Glucose 6-phosphate  (cytosol)
   Genes: WP_007207924.1 or WP_007208521.1

10. Alpha,alpha-trehalose-phosphate synthase (UDP-forming), EC 2.4.1.15
   D-Glucose 6-phosphate + UDPglucose -> H+ + Alpha,alpha'-Trehalose 6-phosphate + UDP  (cytosol)

11. Trehalose-6-phosphate hydrolase, EC 3.2.1.93
   H2O + Alpha,alpha'-Trehalose 6-phosphate -> D-Glucose 6-phosphate + D-Glucose  (cytosol)
   Genes: WP_007207691.1 or WP_040366298.1

12. N-acetylmuramate 6-phosphate hydrolase, EC 4.2.1.126
   N-acetylmuramate 6-phosphate + H2O -> N-Acetyl-D-glucosamine 6-phosphate + D-Lactate  (cytosol)
   Genes: WP_007207260.1

13. N-acetylglucosamine-6-phosphate deacetylase, EC 3.5.1.25
   N-Acetyl-D-glucosamine 6-phosphate + H2O -> Acetate + D-Glucosamine 6-phosphate  (cytosol)
   Genes: nagA [WP_040366507_1]

14. Glucosamine-6-phosphate deaminase, EC 3.5.99.6
   D-Glucosamine 6-phosphate + H2O -> D-Fructose 6-phosphate + Ammonium  (cytosol)
   Genes: WP_007207517.1

15. D-fructose 6-phosphate phosphatase
   D-Fructose 6-phosphate + H2O -> D-Fructose + Phosphate  (cytosol)
   Genes: WP_081457077.1

16. Hexokinase (D-fructose:ATP), EC 2.7.1.4
   ATP + D-Fructose -> ADP + D-Fructose 6-phosphate + H+  (cytosol)
   Genes: WP_007208887.1

17. Mannitol-1-phosphate 5-dehydrogenase, EC 1.1.1.17
   D-Mannitol 1-phosphate + Nicotinamide adenine dinucleotide <-> D-Fructose 6-phosphate + H+ + Nicotinamide adenine dinucleotide - reduced  (cytosol)
   Genes: WP_007208929.1

18. Mannose-6-phosphate isomerase, EC 5.3.1.8
   D-Mannose 6-phosphate <-> D-Fructose 6-phosphate  (cytosol)
   Genes: WP_007209181.1

19. N-acetylmannosamine 6-phosphate epimerase, EC 5.1.3.9
   N-Acetyl-D-mannosamine 6-phosphate <-> N-Acetyl-D-glucosamine 6-phosphate  (cytosol)
   Genes: WP_071859128.1

20. N-Acetylneuraminate lyase, EC 4.1.3.3
   N-Acetylneuraminate -> N-Acetyl-D-mannosamine + Pyruvate  (cytosol)
   Genes: WP_040366623.1

21. N-acetyl-D-mannosamine kinase, EC 2.7.1.60
   N-Acetyl-D-mannosamine + ATP -> N-Acetyl-D-mannosamine 6-phosphate + ADP + H+  (cytosol)
   Genes: hprK [WP_007208055_1]

22. Alcohol dehydrogenase (glycerol), EC 1.1.1.72
   D-Glyceraldehyde + H+ + Nicotinamide adenine dinucleotide - reduced <-> Glycerol + Nicotinamide adenine dinucleotide  (cytosol)
   Genes: WP_007207664.1

23. Glycerol dehydrogenase, EC 1.1.1.6
   Glycerol + Nicotinamide adenine dinucleotide -> Dihydroxyacetone + H+ + Nicotinamide adenine dinucleotide - reduced  (cytosol)
   Genes: WP_007208474.1

24. Glycerol kinase, EC 2.7.1.30
   ATP + Glycerol -> ADP + Glycerol 3-phosphate + H+  (cytosol)
   Genes: glpK [WP_007207390_1]

25. Glycerol-3-phosphate dehydrogenase (NADP), EC 1.1.1.94
   Glycerol 3-phosphate + Nicotinamide adenine dinucleotide phosphate <-> Dihydroxyacetone phosphate + H+ + Nicotinamide adenine dinucleotide phosphate - reduced  (cytosol)
   Genes: WP_040366446.1

26. Tagatose-bisphosphate aldolase, EC 4.1.2.40
   D-Tagatose 1,6-biphosphate <-> Dihydroxyacetone phosphate + Glyceraldehyde 3-phosphate  (cytosol)
   Genes: WP_007209213.1

27. Glycerol-3-phosphatase, EC 3.1.3.21
   Glycerol 3-phosphate + H2O -> Glycerol + Phosphate  (cytosol)
   Genes: WP_081457077.1

28. L-fucose isomerase, EC 5.3.1.3
   D Arabinose <-> D-Ribulose  (cytosol)
   Genes: WP_007207564.1

29. 6-phospho-beta-glucosidase
   H2O + 6pgg c -> D-Glucose 6-phosphate + D-Glucose  (cytosol)
   Genes: WP_007207939.1

30. Beta-fructofuranosidase, EC 3.2.1.26
   H2O + Sucrose 6-phosphate -> D-Fructose + D-Glucose 6-phosphate  (cytosol)
   Genes: WP_007208889.1 or WP_007209026.1

31. Fructose-1-phosphate kinase, EC 2.7.1.56
   ATP + D-Fructose 1-phosphate -> ADP + D-Fructose 1,6-bisphosphate + H+  (cytosol)
   Genes: pfkB [WP_007208510_1]

32. A-galactosidase (melibiose), EC 3.2.1.22
   H2O + Melibiose -> D-Galactose + D-Glucose  (cytosol)
   Genes: WP_007207690.1 or WP_040366915.1

33. Galactokinase, EC 2.7.1.6
   ATP + D-Galactose <-> ADP + Alpha-D-Galactose 1-phosphate + H+  (cytosol)
   Genes: WP_007208972.1

34. UDPglucose--hexose-1-phosphate uridylyltransferase, EC 2.7.7.12
   Alpha-D-Galactose 1-phosphate + UDPglucose <-> D-Glucose 1-phosphate + UDPgalactose  (cytosol)

35. UDPglucose 4-epimerase, EC 5.1.3.2
   UDPglucose <-> UDPgalactose  (cytosol)
   Genes: galE [WP_040366802_1]

36. 3-hydroxyadipyl-CoA dehydrogenase (NAD+), EC 1.1.1.35
   (3S)-3-Hydroxyadipyl-CoA + Nicotinamide adenine dinucleotide <-> H+ + Nicotinamide adenine dinucleotide - reduced + 3-Oxoadipyl-CoA  (cytosol)

37. Hydroxypyruvate isomerase, EC 5.3.1.22
   Hydroxypyruvate <-> 2-Hydroxy-3-oxopropanoate  (cytosol)

38. Tartronate semialdehyde reductase, EC 1.1.1.60
   2-Hydroxy-3-oxopropanoate + H+ + Nicotinamide adenine dinucleotide - reduced <-> (R)-Glycerate + Nicotinamide adenine dinucleotide  (cytosol)
   Genes: WP_007208945.1

39. Hydroxypyruvate reductase (NADH), EC 1.1.1.81
   H+ + Hydroxypyruvate + Nicotinamide adenine dinucleotide - reduced -> (R)-Glycerate + Nicotinamide adenine dinucleotide  (cytosol)
   Genes: WP_007208648.1

40. Hydroxypyruvate reductase (NADPH), EC 1.1.1.81
   H+ + Hydroxypyruvate + Nicotinamide adenine dinucleotide phosphate - reduced -> (R)-Glycerate + Nicotinamide adenine dinucleotide phosphate  (cytosol)
   Genes: WP_007208648.1

41. Ketoinositol reductase
   Myo-Inositol + Nicotinamide adenine dinucleotide phosphate <-> H+ + Nicotinamide adenine dinucleotide phosphate - reduced + 2-Inosose  (cytosol)
   Genes: WP_007207971.1

42. B-galactosidase, EC 3.2.1.23
   H2O + Lactose -> D-Galactose + D-Glucose  (cytosol)
   Genes: WP_007207356.1 or WP_007208390.1

43. B-galactosidase, EC 3.2.1.23
   H2O + Lactose -> D-Galactose + D-Glucose  (periplasm)
   Genes: WP_007207356.1 or WP_007207940.1

44. Lactaldehyde dehydrogenase, EC 1.2.1.22
   H2O + L-Lactaldehyde + Nicotinamide adenine dinucleotide -> 2 H+ + L-Lactate + Nicotinamide adenine dinucleotide - reduced  (cytosol)
   Genes: WP_007207664.1

45. Maltodextrin glucosidase (maltoheptaose), EC 3.2.1.20
   H2O + Maltoheptaose -> D-Glucose + Maltohexaose  (cytosol)
   Genes: WP_007207137.1 or WP_007207690.1 or WP_007207691.1 or WP_040366915.1

46. Maltodextrin glucosidase (maltohexaose), EC 3.2.1.20
   H2O + Maltohexaose -> D-Glucose + Maltopentaose  (cytosol)
   Genes: WP_007207137.1 or WP_007207690.1 or WP_007207691.1 or WP_040366915.1

47. Maltodextrin glucosidase (maltopentaose), EC 3.2.1.74
   H2O + Maltopentaose -> D-Glucose + Maltotetraose  (cytosol)
   Genes: WP_007207137.1 or WP_007207690.1 or WP_007207691.1 or WP_040366915.1

48. Maltodextrin glucosidase (maltotetraose)
   H2O + Maltotetraose -> D-Glucose + Maltotriose  (cytosol)
   Genes: WP_007207137.1 or WP_007207690.1 or WP_007207691.1 or WP_040366915.1

49. Maltodextrin glucosidase (maltotriose), EC 3.2.1.20
   H2O + Maltotriose -> D-Glucose + Maltose  (cytosol)
   Genes: WP_007207137.1 or WP_007207690.1 or WP_007207691.1 or WP_040366915.1

50. 2-Oxobutanoate formate lyase, EC 2.3.1.54
   2-Oxobutanoate + Coenzyme A -> Formate + Propanoyl-CoA  (cytosol)
   Genes: WP_007208169.1 or (WP_007208169.1 and WP_007208170.1)

51. Phosphate acetyltransferase, EC 2.3.1.8
   Phosphate + Propanoyl-CoA -> Coenzyme A + Propanoyl phosphate  (cytosol)
   Genes: pta [WP_040366864_1]

52. Propionate kinase, EC 2.7.2.15
   ADP + Propanoyl phosphate <-> ATP + Propionate (n-C3:0)  (cytosol)
   Genes: WP_007207534.1

53. Acetate-CoA ligase (ADP-forming), EC 6.2.1.13
   ATP + Coenzyme A + Propionate (n-C3:0) -> ADP + Phosphate + Propanoyl-CoA  (cytosol)

54. Phosphofructokinase, EC 2.7.1.56
   ATP + D-Tagatose 6-phosphate -> ADP + H+ + D-Tagatose 1,6-biphosphate  (cytosol)
   Genes: pfkA [WP_007207028_1] or lacC [WP_007209214_1]

55. Phosphoglycolate phosphatase, EC 3.1.3.18
   2-Phosphoglycolate + H2O -> Glycolate + Phosphate  (cytosol)
   Genes: WP_007208466.1 or WP_007208832.1

56. Phosphomannomutase, EC 5.4.2.8
   D-Mannose 1-phosphate <-> D-Mannose 6-phosphate  (cytosol)
   Genes: WP_007208075.1

57. Mannose 6-phosphate phosphatase
   H2O + D-Mannose 6-phosphate -> D-Mannose + Phosphate  (cytosol)
   Genes: WP_007208856.1 or WP_081457077.1

58. Hexokinase (D-mannose:ATP), EC 2.7.1.7
   ATP + D-Mannose -> ADP + H+ + D-Mannose 6-phosphate  (cytosol)

59. Phosphopentomutase, EC 5.4.2, 5.4.2.2, 5.4.2.7
   Alpha-D-Ribose 1-phosphate <-> Alpha-D-Ribose 5-phosphate  (cytosol)
   Genes: deoB [WP_040366275_1]

60. Ribose 5-phosphate phosphatase
   H2O + Alpha-D-Ribose 5-phosphate -> Phosphate + D-Ribose  (cytosol)
   Genes: WP_081457077.1

61. Phosphopentomutase 2 (deoxyribose), EC 5.4.2.7
   2-Deoxy-D-ribose 1-phosphate <-> 2-Deoxy-D-ribose 5-phosphate  (cytosol)
   Genes: deoB [WP_040366275_1]

62. Deoxyribose-phosphate aldolase, EC 4.1.2.4
   2-Deoxy-D-ribose 5-phosphate -> Acetaldehyde + Glyceraldehyde 3-phosphate  (cytosol)
   Genes: WP_040366278.1

63. Sucrose hydrolyzing enzyme, EC 3.2.1.48
   H2O + Sucrose -> D-Fructose + D-Glucose  (cytosol)
   Genes: WP_007207691.1 or WP_007208889.1 or WP_007209026.1

Subsystem: Alternate Carbon Metabolism